# 676708560 targets

Organism: Sisymbrium irio
Source: PlantRegMap
Method: promoter motif matches that lie in conserved elements or pass the FunTFBS conservation filter

Targets with a functional binding site (FunTFBS) (46):
676718986, 676712252, 676734864, 676791478, 676765022, 676793290, 676753676, 676756588, 676748584, 676777112, 676756770, 676784004, 676717420, 676728502, 676728618, 676727272, 676724556, 676792726, 676713172, 676717862, 676711954, 676751642, 676729214, 676791056, 676734018,
676745752, 676756758, 676710842, 676771528, 676741896, 676728622, 676765070, 676769406, 676724670, 676768532, 676714352, 676745676, 676751644, 676792324, 676735390, 676777190, 676770594, 676755486, 676747044, 676722156, 676748352

Targets with a motif in a conserved element (313):
676707928, 676708004, 676708350, 676708568, 676708810, 676708826, 676708868, 676708870, 676708934, 676709296, 676709346, 676709348, 676709412, 676709572, 676709826, 676709878, 676710696, 676710928, 676711190, 676712732, 676713238, 676713278, 676713874, 676714284, 676714774,
676714912, 676714966, 676715034, 676715142, 676715420, 676715424, 676715886, 676715888, 676716348, 676716544, 676716750, 676717228, 676717766, 676717972, 676717992, 676718054, 676718104, 676718252, 676718702, 676718872, 676718938, 676719462, 676719834, 676719930, 676720514,
676720516, 676720890, 676720910, 676721056, 676721318, 676721360, 676722088, 676722232, 676722696, 676723196, 676723210, 676723472, 676723646, 676723648, 676725408, 676725612, 676725646, 676726060, 676726124, 676726126, 676726214, 676726400, 676726444, 676726544, 676726908,
676727208, 676727358, 676727360, 676727400, 676727500, 676727516, 676727954, 676728242, 676728466, 676729118, 676729128, 676729268, 676729700, 676729772, 676729986, 676730066, 676730116, 676730742, 676731032, 676731100, 676731120, 676732586, 676732814, 676732822, 676733302,
676733696, 676734328, 676734402, 676734556, 676734744, 676734978, 676735078, 676735378, 676735386, 676735648, 676735720, 676735886, 676737312, 676737642, 676737830, 676738014, 676738208, 676738650, 676738758, 676739302, 676739558, 676739630, 676739668, 676739780, 676740440,
676741008, 676741118, 676741310, 676741372, 676741666, 676742088, 676742172, 676742382, 676742444, 676742510, 676742862, 676742876, 676743024, 676743166, 676743260, 676743302, 676743316, 676743318, 676743982, 676744592, 676744676, 676745032, 676745104, 676745846, 676745990,
676745992, 676746044, 676747110, 676747218, 676747724, 676748100, 676748290, 676748450, 676748480, 676749172, 676749216, 676749222, 676749464, 676749672, 676749918, 676750434, 676751250, 676751314, 676751342, 676751566, 676751568, 676751572, 676751632, 676751846, 676751898,
676752116, 676752160, 676752180, 676752204, 676752380, 676752494, 676752818, 676752872, 676752922, 676753202, 676753222, 676753864, 676753866, 676754164, 676754486, 676754684, 676754828, 676755246, 676755748, 676755978, 676756360, 676756412, 676756550, 676757364, 676757442,
676757700, 676757880, 676758172, 676758414, 676758494, 676758496, 676758750, 676758886, 676758888, 676759062, 676759162, 676759168, 676759296, 676759572, 676759684, 676759828, 676759830, 676759842, 676760200, 676760390, 676760528, 676760658, 676760680, 676760748, 676760874,
676761378, 676761426, 676763746, 676764356, 676764432, 676764532, 676765038, 676765184, 676765294, 676765762, 676766168, 676766872, 676768594, 676768626, 676768882, 676769164, 676769282, 676769586, 676770302, 676770924, 676771532, 676771704, 676772166, 676772200, 676772204,
676772960, 676773108, 676773210, 676773840, 676773956, 676774008, 676774172, 676774552, 676774630, 676774722, 676775146, 676776984, 676777016, 676777780, 676778878, 676779498, 676779704, 676780152, 676780896, 676780964, 676781438, 676781726, 676781764, 676782120, 676782124,
676782134, 676782182, 676782536, 676783308, 676783342, 676784438, 676784932, 676784964, 676784988, 676786200, 676786472, 676786626, 676786778, 676787090, 676787694, 676787922, 676787960, 676787976, 676788256, 676788894, 676788964, 676789014, 676789118, 676789162, 676789284,
676789924, 676789986, 676790104, 676790356, 676791400, 676792700, 676792720, 676792830, 676793778, 676794504, 676794646, 676794880, 676794944
